MapMan bin: RNA biosynthesis > transcriptional regulation > Homeobox  transcription factor superfamily
Species: Carpinus fangiana
Database: MapMan bin assignment (PLAZA 5.0)
Identifier: 15.5.3
Parent bin: RNA biosynthesis > transcriptional regulation
Child terms with annotated genes: RNA biosynthesis > transcriptional regulation > Homeobox  transcription factor superfamily > transcription factor (HD-ZIP I/II) (19); RNA biosynthesis > transcriptional regulation > Homeobox  transcription factor superfamily > transcription factor (PINTOX) (1); RNA biosynthesis > transcriptional regulation > Homeobox  transcription factor superfamily > transcription factor (NDX) (2); RNA biosynthesis > transcriptional regulation > Homeobox  transcription factor superfamily > transcription factor (zf-HD) (11); RNA biosynthesis > transcriptional regulation > Homeobox  transcription factor superfamily > transcription factor (HD-ZIP III) (4); RNA biosynthesis > transcriptional regulation > Homeobox  transcription factor superfamily > transcription factor (HD-ZIP IV) (8); RNA biosynthesis > transcriptional regulation > Homeobox  transcription factor superfamily > transcription factor (KNOX) (7); RNA biosynthesis > transcriptional regulation > Homeobox  transcription factor superfamily > transcription factor (BEL) (7); RNA biosynthesis > transcriptional regulation > Homeobox  transcription factor superfamily > transcription factor (WOX) (8); RNA biosynthesis > transcriptional regulation > Homeobox  transcription factor superfamily > transcription factor (PHD) (2)

RNA biosynthesis > transcriptional regulation > Homeobox  transcription factor superfamily > transcription factor (HD-ZIP I/II) (19):
- Cfa002586
- Cfa003757
- Cfa006790
- Cfa007434
- Cfa007530
- Cfa008613
- Cfa009006
- Cfa009041
- Cfa011090
- Cfa011919
- Cfa012697
- Cfa013483
- Cfa016179
- Cfa016507
- Cfa017913
- Cfa018992
- Cfa019335
- Cfa020153
- Cfa020611

RNA biosynthesis > transcriptional regulation > Homeobox  transcription factor superfamily > transcription factor (PINTOX) (1):
Cfa013171

RNA biosynthesis > transcriptional regulation > Homeobox  transcription factor superfamily > transcription factor (NDX) (2):
Cfa011439, Cfa006055

RNA biosynthesis > transcriptional regulation > Homeobox  transcription factor superfamily > transcription factor (zf-HD) (11):
- Cfa018165
- Cfa004317
- Cfa008980
- Cfa018944
- Cfa008140
- Cfa007549
- Cfa020926
- Cfa013705
- Cfa004433
- Cfa007550
- Cfa004359

RNA biosynthesis > transcriptional regulation > Homeobox  transcription factor superfamily > transcription factor (HD-ZIP III) (4):
Cfa000821 Cfa003659 Cfa011311 Cfa013376

RNA biosynthesis > transcriptional regulation > Homeobox  transcription factor superfamily > transcription factor (HD-ZIP IV) (8):
Cfa002096, Cfa020398, Cfa000261, Cfa020682, Cfa004199, Cfa006416, Cfa008293, Cfa007758

RNA biosynthesis > transcriptional regulation > Homeobox  transcription factor superfamily > transcription factor (KNOX) (7):
- Cfa020890
- Cfa019159
- Cfa017915
- Cfa020889
- Cfa006705
- Cfa012080
- Cfa000162

RNA biosynthesis > transcriptional regulation > Homeobox  transcription factor superfamily > transcription factor (BEL) (7):
Cfa013882, Cfa017307, Cfa013883, Cfa005061, Cfa012196, Cfa011293, Cfa004250

RNA biosynthesis > transcriptional regulation > Homeobox  transcription factor superfamily > transcription factor (WOX) (8):
Cfa019667, Cfa011410, Cfa006969, Cfa000549, Cfa018063, Cfa011485, Cfa007080, Cfa001357

RNA biosynthesis > transcriptional regulation > Homeobox  transcription factor superfamily > transcription factor (PHD) (2):
Cfa013452, Cfa004608
